Organism: Aquilegia oxysepala
Source: MapMan bin assignment (PLAZA 5.0)

Transporter (6):
Aqoxy3G00754, Aqoxy2G04058, Aqoxy3G00068, Aqoxy1G00413, Aqoxy7G02912, Aqoxy3G00128

Regulatory kinase (1):
Aqoxy7G02085

Regulatory protein (1):
Aqoxy3G03752

MapMan bin: Phytohormone action > auxin > transport > polar auxin transport
Identifier: 11.2.4.1
Parent bin: Phytohormone action > auxin > transport
Child terms with annotated genes: Phytohormone action > auxin > transport > polar auxin transport > auxin transporter (PIN) (6); Phytohormone action > auxin > transport > polar auxin transport > regulatory kinase (PINOID) (1); Phytohormone action > auxin > transport > polar auxin transport > regulatory protein (BIG) (1)
